Naphthalene degradation in Lentilactobacillus kefiri
Subsystem of Lactobacillus kefiri strain OG2 (Tjmoutinho/Lactobacillus), a genome-scale metabolic model of Lentilactobacillus kefiri. It holds 7 reactions and 7 genes.
The model file names no subsystems; reactions are grouped by the subsystem or pathway that their identifiers have in BiGG, VMH, KEGG or MetaCyc, so a group may be only a fragment of its pathway.

- H2O + NAD + 3-Methylsalicylaldehyde <=> NADH + 2 H+ + 3-Methylsalicylate in the cytosol. rxn04723 (EC 1.2.1.-), encoded by 33962_._5_._peg_._1735.
- NAD + (2-Naphthyl)methanol <=> NADH + H+ + 2-Naphthaldehyde in the cytosol. (2-naphthyl)methanol:NAD+ oxidoreductase (EC 1.1.1.1), encoded by 33962_._5_._peg_._1039 or 33962_._5_._peg_._1547 or 33962_._5_._peg_._1659 or 33962_._5_._peg_._2070 or 33962_._5_._peg_._870 or 33962_._5_._peg_._952.
- H2O + NAD + 2-Naphthaldehyde <=> NADH + 2 H+ + 2-Naphthoic acid in the cytosol. rxn04737 (EC 1.2.1.-), encoded by 33962_._5_._peg_._1735.
- H2O + NAD + Salicylaldehyde <=> NADH + 2 H+ + SALC in the cytosol. salicylaldehyde:NAD+ oxidoreductase (EC 1.2.1.-, 1.2.1.65), encoded by 33962_._5_._peg_._1735.
- NAD + 1-Naphthalenemethanol <=> NADH + H+ + 1-Naphthaldehyde in the cytosol. 1-hydroxymethylnaphthalene:NAD+ oxidoreductase (EC 1.1.1.1), encoded by 33962_._5_._peg_._1039 or 33962_._5_._peg_._1547 or 33962_._5_._peg_._1659 or 33962_._5_._peg_._2070 or 33962_._5_._peg_._870 or 33962_._5_._peg_._952.
- H2O + NAD + 1-Naphthaldehyde <=> NADH + 2 H+ + 1-Naphthoic acid in the cytosol. rxn04727 (EC 1.2.1.-), encoded by 33962_._5_._peg_._1735.
- H2O + NAD + 4-Hydroxymethylsalicylaldehyde <=> NADH + 2 H+ + 4-Hydroxymethylsalicylate in the cytosol. rxn04744 (EC 1.2.1.-), encoded by 33962_._5_._peg_._1735.